One subsystem of AGORA2 Flavonifractor plautii ERR1022446, a genome-scale metabolic model of Flavonifractor plautii ERR1022446, version 2.01: 6 reactions and 9 genes.

1. D-Fructose 1-Phosphate D-Glyceraldehyde-3-Phosphate-Lyase, EC 4.1.2.13
   D-Fructose 1-phosphate <-> Dihydroxyacetone phosphate + D-Glyceraldehyde  (cytosol)
   Genes: ERR1022446.contigs.RAST.CDS.3839 or ERR1022446.contigs.RAST.CDS.2391

2. Mannose-6-Phosphate Isomerase, EC 5.3.1.8
   D-Mannose 6-phosphate <-> D-Fructose 6-phosphate  (cytosol)
   Genes: ERR1022446.contigs.RAST.CDS.2293

3. D-Fructose-6-phosphate D-erythrose-4-phosphate-lyase, EC 4.1.2.22
   D-Fructose 6-phosphate + phosphate -> Acetyl phosphate + D-Erythrose 4-phosphate + H2O  (cytosol)
   Genes: ERR1022446.contigs.RAST.CDS.2333

4. Alpha-galactosidase (EC 3.2.1.22)
   H2O + mannotriose (beta-1,4) <-> D-Galactose + Melibiose  (cytosol)
   Genes: ERR1022446.contigs.RAST.CDS.2044 or ERR1022446.contigs.RAST.CDS.2045

5. D-Sorbitol Dehydrogenase (D-Fructose Producing), EC 1.1.1.14, 1.1.1.15
   NAD+ + D-glucitol -> D-Fructose + H+ + NADH  (cytosol)
   Genes: ERR1022446.contigs.RAST.CDS.1409

6. Hexokinase (D-Fructose:ATP), EC 2.7.1.1, 2.7.1.4
   ATP + D-Fructose -> ADP + D-Fructose 6-phosphate + H+  (cytosol)
   Genes: ERR1022446.contigs.RAST.CDS.140 or ERR1022446.contigs.RAST.CDS.1798

Genes: ERR1022446.contigs.RAST.CDS.2333, ERR1022446.contigs.RAST.CDS.3839, ERR1022446.contigs.RAST.CDS.2391, ERR1022446.contigs.RAST.CDS.140, ERR1022446.contigs.RAST.CDS.1798, ERR1022446.contigs.RAST.CDS.2293, ERR1022446.contigs.RAST.CDS.2044, ERR1022446.contigs.RAST.CDS.2045, ERR1022446.contigs.RAST.CDS.1409

Subsystem: Fructose and mannose metabolism